# Methane metabolism - Pseudomonas brenneri
KEGG pathway pbre00680
Organism: Pseudomonas brenneri (Prokaryotes > Bacteria > other Gammaproteobacteria > Pseudomonas)
Projected from a reference pathway through KEGG orthologs, so not all of it need apply to this organism.
Class: Metabolism > Energy metabolism

Serine biosynthesis, glycerate-3P => serine (module M00020, complete in this genome)
1) 3-Phospho-D-glycerate => 3-Phosphonooxypyruvate. 3-Phospho-D-glycerate + NAD+ <=> 3-Phosphonooxypyruvate + NADH + H+ (R01513, EC 1.1.1.95). Catalysed by D-3-phosphoglycerate dehydrogenase / 2-oxoglutarate reductase: serA (QDY63_28460).
2) 3-Phosphonooxypyruvate => O-Phospho-L-serine. O-Phospho-L-serine + 2-Oxoglutarate <=> 3-Phosphonooxypyruvate + L-Glutamate (R04173, EC 2.6.1.52). Catalysed by phosphoserine aminotransferase: serC (QDY63_19990).
3) O-Phospho-L-serine => L-Serine. O-Phospho-L-serine + H2O <=> L-Serine + Orthophosphate (R00582, EC 3.1.3.3). Catalysed by phosphoserine phosphatase: serB (QDY63_03845), QDY63_24800; phosphoserine / homoserine phosphotransferase: thrH (QDY63_21230).

Formaldehyde assimilation, serine pathway (module M00346, partly present)
1) Glycine => L-Serine. 5,10-Methylenetetrahydrofolate + Glycine + H2O <=> Tetrahydrofolate + L-Serine (R00945, EC 2.1.2.1). Catalysed by glycine hydroxymethyltransferase: glyA (QDY63_25480), QDY63_27585.
2) L-Serine => Hydroxypyruvate. Reaction R00588. No gene is listed for this step.
3) Hydroxypyruvate => D-Glycerate. D-Glycerate + NAD+ <=> Hydroxypyruvate + NADH + H+ (R01388, EC 1.1.1.29). Catalysed by glycerate dehydrogenase: QDY63_24490.
4) D-Glycerate => 2-Phospho-D-glycerate. D-Glycerate + ATP <=> 2-Phospho-D-glycerate + ADP (R08572, EC 2.7.1.165). Catalysed by glycerate 2-kinase: QDY63_09380.
5) 2-Phospho-D-glycerate <=> Phosphoenolpyruvate. 2-Phospho-D-glycerate <=> Phosphoenolpyruvate + H2O (R00658, EC 4.2.1.11). Catalysed by enolase 1/2/3: eno (QDY63_07315).
6) Phosphoenolpyruvate => Oxaloacetate. Orthophosphate + Oxaloacetate <=> H2O + Phosphoenolpyruvate + CO2 (R00345, EC 4.1.1.31). Catalysed by phosphoenolpyruvate carboxylase: ppc (QDY63_07060).
7) Oxaloacetate => (S)-Malate. Reaction R00342. No gene is listed for this step.
8) (S)-Malate => L-Malyl-CoA. Reaction R01256. No gene is listed for this step.
9) L-Malyl-CoA => Glyoxylate. Reaction R00473. No gene is listed for this step.
10) Glyoxylate => Glycine. Reaction R00588. No gene is listed for this step.

Formaldehyde assimilation, xylulose monophosphate pathway (module M00344, partly present)
1) Formaldehyde => Glycerone. Reaction R01440. No gene is listed for this step.
2) Glycerone => Glycerone phosphate. Reaction R01011. No gene is listed for this step.
3) Glycerone phosphate <=> D-Fructose 1,6-bisphosphate. D-Fructose 1,6-bisphosphate <=> Glycerone phosphate + D-Glyceraldehyde 3-phosphate (R01068, EC 4.1.2.13). Catalysed by fructose-bisphosphate aldolase, class II: fba (QDY63_27850).
4) D-Fructose 1,6-bisphosphate => D-Fructose 6-phosphate. D-Fructose 1,6-bisphosphate + H2O <=> D-Fructose 6-phosphate + Orthophosphate (R00762, EC 3.1.3.11). Catalysed by fructose-1,6-bisphosphatase I: QDY63_03070.

Further reactions
  Acetyl phosphate <=> Acetyl-CoA. Acetyl-CoA + Orthophosphate <=> CoA + Acetyl phosphate (R00230, EC 2.3.1.8). Catalysed by phosphate acetyltransferase: pta (QDY63_05915).
  Acetate <=> Acetyl-CoA. ATP + Acetate + CoA <=> AMP + Diphosphate + Acetyl-CoA (R00235, EC 6.2.1.1). Catalysed by acetyl-CoA synthetase: acs (QDY63_05260), QDY63_15255, acs (QDY63_21975).
  L-Serine => 5,10-Methylenetetrahydromethanopterin. L-Serine + 5,6,7,8-Tetrahydromethanopterin <=> 5,10-Methylenetetrahydromethanopterin + Glycine + H2O (R09099, EC 2.1.2.1). Catalysed by glycine hydroxymethyltransferase: glyA, QDY63_27585.
  2-Phospho-D-glycerate <=> 3-Phospho-D-glycerate (R01518, EC 5.4.2.12). Catalysed by 2,3-bisphosphoglycerate-independent phosphoglycerate mutase: gpmI (QDY63_02995).
  Pyruvate => Phosphoenolpyruvate. ATP + Pyruvate + H2O <=> AMP + Phosphoenolpyruvate + Orthophosphate (R00199, EC 2.7.9.2). Catalysed by pyruvate, water dikinase: ppsA (QDY63_21125).
  Formaldehyde => Formate. Formaldehyde + NAD+ + H2O <=> Formate + NADH + H+ (R00604, EC 1.2.1.46). Catalysed by glutathione-independent formaldehyde dehydrogenase: fdhA (QDY63_27555).
  S-(Hydroxymethyl)glutathione => S-Formylglutathione. S-(Hydroxymethyl)glutathione + NAD+ <=> S-Formylglutathione + NADH + H+ (R06983, EC 1.1.1.284). Catalysed by S-(hydroxymethyl)glutathione dehydrogenase / alcohol dehydrogenase: QDY63_07335.
  S-Formylglutathione => Formate. S-Formylglutathione + H2O <=> Formate + Glutathione (R00527, EC 3.1.2.12). Catalysed by S-formylglutathione hydrolase: fghA (QDY63_07340).
  5,6,7,8-Tetrahydromethanopterin + Formaldehyde => 5,10-Methylenetetrahydromethanopterin. 5,6,7,8-Tetrahydromethanopterin + Formaldehyde <=> 5,10-Methylenetetrahydromethanopterin + H2O (R08058, EC 4.2.1.147). Catalysed by 5,6,7,8-tetrahydromethanopterin hydro-lyase: fae (QDY63_14165).

Modules complete in this genome
  Serine biosynthesis, glycerate-3P => serine (M00020)
